Organism: Sequoiadendron giganteum
Source: MapMan bin assignment (PLAZA 5.0)

Chloroplast-tRNA adenosine deaminase (1):
SEGI_38327

MapMan bin: RNA processing > organelle machinery > RNA modification > A-to-I RNA editing
Identifier: 16.11.3.4
Parent bin: RNA processing > organelle machinery > RNA modification
Child terms with annotated genes: RNA processing > organelle machinery > RNA modification > A-to-I RNA editing > chloroplast-tRNA adenosine deaminase (1)
